Organism: Paenibacillus selenitireducens. Proteins placed by automatic annotation (unreviewed entries).

Sub-pathway: D-fructose 6-phosphate from N-acetylneuraminate
Step 3 of 5: N-acylglucosamine-6-phosphate 2-epimerase (EC 5.1.3.9). Genes: nanE (BVG16_07375, A0A1T2XKZ4)
  an N-acyl-D-glucosamine 6-phosphate = an N-acyl-D-mannosamine 6-phosphate [RHEA:23932]
Step 5 of 5: glucosamine-6-phosphate deaminase (EC 3.5.99.6). Genes: nagB (BVG16_05565, A0A1T2XK15)
  alpha-D-glucosamine 6-phosphate + H2O = beta-D-fructose 6-phosphate + NH4(+) [RHEA:12172]

Pathway: N-acetylneuraminate degradation (amino-sugar metabolism) in Paenibacillus selenitireducens.
